Organism: Beta vulgaris subsp. vulgaris
Source: MapMan bin assignment (MapMan store resource 534)

Genes assigned to this bin (1):
- bv7_169670_rimr

MapMan bin: Protein translocation > nucleus > nuclear pore complex (NPC) > outer ring > scaffold nucleoporin (NUP107)
Identifier: 23.5.1.1.2
Parent bin: Protein translocation > nucleus > nuclear pore complex (NPC) > outer ring
